Nucleotide interconversion in Streptococcus dysgalactiae subsp equisimilis SK1250
Subsystem of AGORA2 Streptococcus dysgalactiae subsp equisimilis SK1250, a genome-scale metabolic model of Streptococcus dysgalactiae subsp equisimilis SK1250, version 2.01. It holds 72 reactions and 46 genes.

1. 2,3-Cyclic UMP 3-nucleotidohydrolase, EC 3.1.4.16
   2,3-cyclic UMP(1-) + Water → 3-UMP(2-) + proton  (cytosol)
   Genes: WP_037589991.1 or HMPREF9963_RS02535

2. 2,3-Cyclic CMP 3-nucleotidohydrolase, EC 3.1.4.16
   2,3-Cyclic CMP + Water → 3-cmp + proton  (cytosol)
   Genes: HMPREF9963_RS02535 or WP_037589991.1

3. 2,3-Cyclic AMP 3-nucleotidohydrolase, EC 3.1.4.16
   2,3-Cyclic AMP + Water → 3-AMP(2-) + proton  (cytosol)
   Genes: HMPREF9963_RS02535 or WP_037589991.1

4. 2,3-Cyclic GMP 3-nucleotidohydrolase, EC 3.1.4.16
   2,3-Cyclic GMP + Water → 3-GMP + proton  (cytosol)
   Genes: WP_037589991.1 or HMPREF9963_RS02535

5. Adenylate Kinase, EC 2.7.4.3
   AMP + ATP ⇌ 2 ADP  (cytosol)
   Genes: 1005706.3.351_17.peg

6. Adentylate Kinase (GTP), EC 2.7.4.10, 2.7.4.4
   AMP + GTP ⇌ ADP + GDP  (cytosol)
   Genes: 1005706.3.351_17.peg

7. ADPribose Diphosphatase, EC 3.6.1.13
   ADPribose + Water → AMP + 2 proton + alpha-D-Ribose 5-phosphate  (cytosol)
   Genes: HMPREF9963_RS03735 or I6H74_RS10045

8. 3, 5-Bisphosphate Nucleotidase, EC 3.1.3.7, 3.1.3.97
   Water + adenosine 3,5-bismonophosphate(4-) → AMP + hydrogenphosphate  (cytosol)

9. ATPcytidine 5-Phosphotransferase, EC 2.7.1.213, 2.7.1.48
   ATP + Cytidine → ADP + CMP + proton  (cytosol)
   Genes: HMPREF9963_RS08245 or WP_003062605.1

10. cytidine kinase (GTP), EC 2.7.1.213, 2.7.1.48
   Cytidine + GTP → CMP + GDP + proton  (cytosol)
   Genes: HMPREF9963_RS08245 or WP_003062605.1

11. Cytidylate Kinase (CMP), EC 2.7.4.14, 2.7.4.25
   ATP + CMP ⇌ ADP + CDP  (cytosol)
   Genes: WP_003061751.1 or HMPREF9963_RS05175

12. adenylate kinase (CTP)
   AMP + CTP ⇌ ADP + CDP  (cytosol)
   Genes: 1005706.3.351_17.peg

13. Nucleoside-Diphosphate Kinase (ATP:CDP), EC 2.7.4.6
   ATP + CDP ⇌ ADP + CTP  (cytosol)
   Genes: HMPREF9963_RS07195 or ndk

14. ribonucleoside-triphosphate reductase (CTP), EC 1.17.4.2
   CTP + Reduced thioredoxin → dCTP + Water + Oxidized thioredoxin  (cytosol)
   Genes: HMPREF9963_RS00970

15. adenylate kinase (dCTP)
   AMP + dCTP ⇌ ADP + dCDP  (cytosol)
   Genes: 1005706.3.351_17.peg

16. Cytidylate Kinase (dCMP), EC 2.7.4.13, 2.7.4.14, 2.7.4.25
   ATP + dCMP ⇌ ADP + dCDP  (cytosol)
   Genes: HMPREF9963_RS05175 or WP_003061751.1

17. Nucleoside-Diphosphate Kinase (ATP:dCDP), EC 2.7.4.6
   ATP + dCDP ⇌ ADP + dCTP  (cytosol)
   Genes: HMPREF9963_RS07195 or ndk

18. Ribonucleoside-Diphosphate Reductase (CDP), EC 1.17.4.1
   CDP + Reduced thioredoxin → dCDP + Water + Oxidized thioredoxin  (cytosol)
   Genes: (HMPREF9963_RS08290 or HMPREF9963_RS03675) and (HMPREF9963_RS03680 or HMPREF9963_RS02520) and HMPREF9963_RS08285

19. Deoxyuridine Kinase (ATP:Deoxyuridine), EC 2.7.1.145, 2.7.1.21
   ATP + Deoxyuridine → ADP + dUMP + proton  (cytosol)
   Genes: WP_003053312.1 or HMPREF9963_RS05875

20. Thymidylate Synthase, EC 2.1.1.45
   dUMP + 5,10-Methylenetetrahydrofolate → 7,8-Dihydrofolate + dTMP  (cytosol)
   Genes: 1005706.3.1096_20.peg

21. DTMP Kinase, EC 2.7.4.12, 2.7.4.13, 2.7.4.9
   ATP + dTMP → ADP + dTDP  (cytosol)
   Genes: HMPREF9963_RS03560 or WP_003062339.1

22. adenylate kinase (dTTP)
   AMP + dTTP ⇌ ADP + dTDP  (cytosol)
   Genes: 1005706.3.351_17.peg

23. Nucleoside-Diphosphate Kinase (ATP:dTDP), EC 2.7.4.6
   ATP + dTDP ⇌ ADP + dTTP  (cytosol)
   Genes: HMPREF9963_RS07195 or ndk

24. ATP:dUMP Phosphotransferase, EC 3.2.1.18
   ATP + dUMP ⇌ ADP + dUDP  (cytosol)
   Genes: (WP_003056756.1 or HMPREF9963_RS09355) or WP_003062339.1

25. adenylate kinase (dUTP)
   AMP + dUTP ⇌ ADP + dUDP  (cytosol)
   Genes: 1005706.3.351_17.peg

26. Nucleoside-Diphosphate Kinase (ATP:dUDP), EC 2.7.4.6
   ATP + dUDP ⇌ ADP + dUTP  (cytosol)
   Genes: HMPREF9963_RS07195 or ndk

27. Deoxyuridine Phosphorylase, EC 2.4.2.1, 2.4.2.2, 2.4.2.3, 2.4.2.4
   Deoxyuridine + hydrogenphosphate ⇌ 2-Deoxy-D-ribose 1-phosphate + uracil  (cytosol)
   Genes: (HMPREF9963_RS07025 or HMPREF9963_RS07020) or (deoD or I6H74_RS07505)

28. Inosine hydrolase, EC 3.2.2.8
   Water + Inosine → Hypoxanthine + D-ribose  (cytosol)
   Genes: WP_003061531.1 or mutM

29. Nucleoside-Diphosphate Kinase (ATP:GDP), EC 2.7.4.6
   ATP + GDP ⇌ ADP + GTP  (cytosol)
   Genes: HMPREF9963_RS07195 or ndk

30. Nucleoside-Diphosphate Kinase (ATP:DIDP), EC 2.7.4.6
   ATP + dIDP ⇌ ADP + dITP(4-)  (cytosol)
   Genes: ndk

31. Nucleoside-Diphosphate Kinase (ATP:UDP), EC 2.7.4.6
   ATP + UDP ⇌ ADP + UTP  (cytosol)
   Genes: 1005706.3.1456_16.peg

32. CTP Synthase (NH3), EC 6.3.4.2
   ATP + Ammonium + UTP → ADP + CTP + 2 proton + hydrogenphosphate  (cytosol)
   Genes: HMPREF9963_RS02955

33. UTPcytidine 5-phosphotransferase, EC 2.7.1.48
   Cytidine + UTP → CMP + proton + UDP  (cytosol)
   Genes: HMPREF9963_RS08245 or WP_003062605.1

34. ribonucleoside-triphosphate reductase (UTP), EC 1.17.4.2
   Reduced thioredoxin + UTP → dUTP + Water + Oxidized thioredoxin  (cytosol)
   Genes: HMPREF9963_RS00970

35. Uridine triphosphate:AMP phosphotransferase, EC 2.7.4.10
   AMP + UTP ⇌ ADP + UDP  (cytosol)
   Genes: 1005706.3.351_17.peg

36. ATP:nucleoside-phosphate phosphotransferase
   ATP + Nucleoside phosphate ⇌ ADP + Nucleoside diphosphate  (cytosol)
   Genes: HMPREF9963_RS09355 or WP_003056756.1

37. 5-Nucleotidase (AMP), EC 3.1.3.5
   AMP + Water → Adenosine + hydrogenphosphate  (cytosol)
   Genes: HMPREF9963_RS05455

38. Adenosine Kinase, EC 2.7.1.20, 2.7.1.74
   Adenosine + ATP → ADP + AMP + proton  (cytosol)
   Genes: HMPREF9963_RS03980 or WP_003062226.1

39. Purine-Nucleoside Phosphorylase (Adenosine), EC 2.4.2.1
   Adenosine + hydrogenphosphate ⇌ Adenine + alpha-D-Ribose 1-phosphate  (cytosol)
   Genes: (HMPREF9963_RS07025 or HMPREF9963_RS07020) or (I6H74_RS07505 or deoD)

40. Purine-Nucleoside Phosphorylase (Xanthosine), EC 2.4.2.-, 2.4.2.1
   hydrogenphosphate + xanthosine ⇌ alpha-D-Ribose 1-phosphate + Xanthine  (cytosol)
   Genes: (HMPREF9963_RS07025 or HMPREF9963_RS07020) or (I6H74_RS07505 or deoD)

41. Ribonucleoside-Diphosphate Reductase (ADP), EC 1.17.4.1
   ADP + Reduced thioredoxin → dADP + Water + Oxidized thioredoxin  (cytosol)
   Genes: (HMPREF9963_RS03675 or HMPREF9963_RS08290) and HMPREF9963_RS08285 and (HMPREF9963_RS03680 or HMPREF9963_RS02520)

42. adenylate kinase (dATP)
   AMP + dATP ⇌ ADP + dADP  (cytosol)
   Genes: 1005706.3.351_17.peg

43. guanylate kinase (GMPdATP), EC 2.7.4.8
   dATP + GMP ⇌ dADP + GDP  (cytosol)
   Genes: WP_003056756.1 or HMPREF9963_RS09355

44. Nucleoside-Diphosphate Kinase (ATP:dADP), EC 2.7.4.6
   ATP + dADP ⇌ ADP + dATP  (cytosol)
   Genes: HMPREF9963_RS07195 or ndk

45. ATP:AMP Phosphotransferase Ec:2.7.4.11
   ATP + dAMP(2-) ⇌ ADP + dADP  (cytosol)
   Genes: WP_003059295.1 or HMPREF9963_RS01805

46. Ribonucleoside-Diphosphate Reductase (GDP), EC 1.17.4.1
   GDP + Reduced thioredoxin → dGDP + Water + Oxidized thioredoxin  (cytosol)
   Genes: (HMPREF9963_RS02520 or HMPREF9963_RS03680) and HMPREF9963_RS08285 and (HMPREF9963_RS03675 or HMPREF9963_RS08290)

47. adenylate kinase (dGTP)
   AMP + dGTP ⇌ ADP + dGDP  (cytosol)
   Genes: 1005706.3.351_17.peg

48. Deoxyguanylate Kinase (dGMP:ATP), EC 2.7.4.12, 2.7.4.13, 2.7.4.8
   ATP + dGMP ⇌ ADP + dGDP  (cytosol)
   Genes: (HMPREF9963_RS09355 or WP_003056756.1) or (HMPREF9963_RS09355 or WP_003056756.1)

49. Nucleoside-Diphosphate Kinase (ATP:dGDP), EC 2.7.4.6
   ATP + dGDP ⇌ ADP + dGTP  (cytosol)
   Genes: HMPREF9963_RS07195 or ndk

50. Nucleoside triphosphate tripolyhydrolase, EC 3.1.5.1
   dGTP + Water → Deoxyguanosine + triphosphate(5-)  (cytosol)
   Genes: HMPREF9963_RS04520

51. ATP:Deoxyguanosine 5-Phosphotransferase, EC 2.7.1.113
   ATP + Deoxyguanosine → ADP + dGMP + proton  (cytosol)
   Genes: (HMPREF9963_RS02125 and (HMPREF9963_RS02125 or WP_003059931.1)) or HMPREF9963_RS02125

52. 5-Nucleotidase (dGMP), EC 3.1.3.5, 3.1.3.89
   dGMP + Water → Deoxyguanosine + hydrogenphosphate  (cytosol)
   Genes: HMPREF9963_RS05455

53. adenylate kinase (Inorganic triphosphate), EC 2.7.4.3
   AMP + triphosphate(5-) ⇌ ADP + Diphosphate  (cytosol)
   Genes: HMPREF9963_RS01805 or WP_003059295.1

54. Ribonucleoside-Diphosphate Reductase (UDP), EC 1.17.4.1
   Reduced thioredoxin + UDP → dUDP + Water + Oxidized thioredoxin  (cytosol)
   Genes: (HMPREF9963_RS03675 or HMPREF9963_RS08290) and HMPREF9963_RS08285 and (HMPREF9963_RS02520 or HMPREF9963_RS03680)

55. ribonucleoside-triphosphate reductase (ATP), EC 1.17.4.2
   ATP + Reduced thioredoxin → dATP + Water + Oxidized thioredoxin  (cytosol)
   Genes: HMPREF9963_RS00970

56. ribonucleoside-triphosphate reductase (GTP), EC 1.17.4.2
   GTP + Reduced thioredoxin → dGTP + Water + Oxidized thioredoxin  (cytosol)
   Genes: HMPREF9963_RS00970

57. Thymidine Kinase (ATP:Thymidine), EC 2.7.1.145, 2.7.1.21
   ATP + Thymidine → ADP + dTMP + proton  (cytosol)
   Genes: HMPREF9963_RS05875 or WP_003053312.1

58. UMP Kinase, EC 2.7.4.14, 2.7.4.22, 2.7.4.4
   ATP + UMP ⇌ ADP + UDP  (cytosol)
   Genes: (HMPREF9963_RS01805 or WP_003059295.1) or (HMPREF9963_RS09355 or WP_003056756.1)

59. Adenylosuccinate Synthase, EC 6.3.4.4
   L-aspartate + GTP + IMP → N6-(1,2-Dicarboxyethyl)-AMP + GDP + 2 proton + hydrogenphosphate  (cytosol)
   Genes: 1005706.3.419.peg

60. ITPcytidine 5-phosphotransferase, EC 2.7.4.14
   Cytidine + ITP(3-) → CMP + proton + IDP(3-)  (cytosol)
   Genes: WP_003061751.1 or HMPREF9963_RS05175

61. Nucleoside-Diphosphate Kinase (ATP:IDP), EC 2.7.4.6
   ATP + IDP(3-) ⇌ ADP + ITP(3-)  (cytosol)
   Genes: HMPREF9963_RS07195 or ndk

62. Deoxyadenosine Deaminase, EC 3.5.4.4
   2-deoxyadenosine + Water + proton → Deoxyinosine + Ammonium  (cytosol)
   Genes: add or HMPREF9963_RS04800

63. Deoxyadenosine Kinase, EC 2.7.1.145, 2.7.1.74, 2.7.1.76
   ATP + 2-deoxyadenosine → ADP + dAMP(2-) + proton  (cytosol)
   Genes: HMPREF9963_RS02125 and (HMPREF9963_RS02125 or WP_003059931.1)

64. 5-Nucleotidase (dAMP), EC 3.1.3.5, 3.1.3.89
   dAMP(2-) + Water → 2-deoxyadenosine + hydrogenphosphate  (cytosol)
   Genes: HMPREF9963_RS05455

65. Guanylate Kinase (GMP:ATP), EC 2.7.4.8
   ATP + GMP ⇌ ADP + GDP  (cytosol)
   Genes: (HMPREF9963_RS09355 or WP_003056756.1) or (WP_003056756.1 or HMPREF9963_RS09355)

66. GMP Reductase, EC 1.7.1.7
   GMP + 2 proton + Nicotinamide adenine dinucleotide phosphate - reduced → IMP + Nicotinamide adenine dinucleotide phosphate + Ammonium  (cytosol)
   Genes: 1005706.3.1167.peg

67. IMP Dehydrogenase, EC 1.1.1.205
   Water + IMP + Nicotinamide adenine dinucleotide → proton + Nicotinamide adenine dinucleotide - reduced + Xanthosine 5-phosphate  (cytosol)
   Genes: 1005706.3.1236_19.peg

68. GMP Synthase, EC 6.3.5.2
   ATP + L-glutamine + Water + Xanthosine 5-phosphate → AMP + L-glutamate + GMP + 2 proton + Diphosphate  (cytosol)
   Genes: 1005706.3.271_17.peg

69. 5-Nucleotidase (GMP), EC 3.1.3.5
   GMP + Water → Guanosine + hydrogenphosphate  (cytosol)
   Genes: HMPREF9963_RS05455

70. Guanosine ribohydrolase, EC 3.2.2.1
   Guanosine + Water → Guanine + D-ribose  (cytosol)
   Genes: WP_003061531.1

71. 5-Nucleotidase (XMP), EC 3.1.3.5
   Water + Xanthosine 5-phosphate → hydrogenphosphate + xanthosine  (cytosol)
   Genes: HMPREF9963_RS05455

72. Xanthosine hydrolase, EC 3.2.2.8
   Water + xanthosine → D-ribose + Xanthine  (cytosol)
   Genes: WP_003061531.1

Genes: WP_037589991.1, HMPREF9963_RS02535, 1005706.3.351_17.peg, HMPREF9963_RS01805, WP_003059295.1, HMPREF9963_RS03980, WP_003062226.1, HMPREF9963_RS03735, I6H74_RS10045, 1005706.3.419.peg, HMPREF9963_RS02955, HMPREF9963_RS08245, WP_003062605.1, WP_003061751.1, HMPREF9963_RS05175, add, HMPREF9963_RS04800, HMPREF9963_RS02125, WP_003059931.1, HMPREF9963_RS09355, WP_003056756.1, HMPREF9963_RS03560, WP_003062339.1, WP_003053312.1, HMPREF9963_RS05875, HMPREF9963_RS07025, HMPREF9963_RS07020, deoD, I6H74_RS07505, 1005706.3.1167.peg, 1005706.3.271_17.peg, WP_003061531.1, 1005706.3.1236_19.peg, mutM, HMPREF9963_RS07195, ndk, 1005706.3.1456_16.peg, HMPREF9963_RS05455, HMPREF9963_RS04520, HMPREF9963_RS03675, HMPREF9963_RS08290, HMPREF9963_RS08285, HMPREF9963_RS03680, HMPREF9963_RS02520, HMPREF9963_RS00970, 1005706.3.1096_20.peg